Galactose metabolism in Streptomyces fagopyri

Class: Carbohydrate metabolism. Proteins placed by automatic annotation (unreviewed entries).

Member: galactokinase (EC 2.7.1.6). Genes: galK (GFH48_23765, A0A5Q0LGC2)
  alpha-D-galactose + ATP = alpha-D-galactose 1-phosphate + ADP + H(+) [RHEA:13553]
Member: UDP-glucose--hexose-1-phosphate uridylyltransferase (EC 2.7.7.12). Genes: galT (GFH48_23755, A0A5Q0LFD9)
  alpha-D-galactose 1-phosphate + UDP-alpha-D-glucose = alpha-D-glucose 1-phosphate + UDP-alpha-D-galactose [RHEA:13989]
Member: UDP-glucose 4-epimerase (EC 5.1.3.2). Genes: galE (GFH48_08155, A0A5Q0L9J4), galE (GFH48_23760, A0A5Q0LFP9), galE (GFH48_24650, A0A5Q0LHE3)
  UDP-alpha-D-glucose = UDP-alpha-D-galactose [RHEA:22168]
